Organism: Erigeron canadensis
Source: MapMan bin assignment (PLAZA 5.0)

Genes assigned to this bin (2):
- ECA238G1953
- ECA232G1353

MapMan bin: Protein homeostasis > ubiquitin-proteasome system > N-degron pathways > Pro/N-degron pathway > GID ubiquitination complex > ubiquitin ligase component GID2
Identifier: 19.2.1.3.1.2
Parent bin: Protein homeostasis > ubiquitin-proteasome system > N-degron pathways > Pro/N-degron pathway > GID ubiquitination complex
